# RNA biosynthesis > RNA polymerase III-dependent transcription > TFIIIf transcription factor heterodimer > small subunit

Organism: Brachypodium distachyon
Source: MapMan bin assignment (PLAZA 5.0)

Genes assigned to this bin (1):
- LOC100836051 (uncharacterized LOC100836051)

Identifier: 15.4.6.1
Parent bin: RNA biosynthesis > RNA polymerase III-dependent transcription > TFIIIf transcription factor heterodimer
